1-deoxy-D-xylulose 5-phosphate biosynthesis in Swaminathania salitolerans

Class: Metabolic intermediate biosynthesis. Proteins placed by automatic annotation (unreviewed entries).

Sub-pathway: 1-deoxy-D-xylulose 5-phosphate from D-glyceraldehyde 3-phosphate and pyruvate
Step 1 of 1: 1-deoxy-D-xylulose-5-phosphate synthase (EC 2.2.1.7). Genes: dxs (SSA02_08360, A0A511BP84)
  D-glyceraldehyde 3-phosphate + pyruvate + H(+) = 1-deoxy-D-xylulose 5-phosphate + CO2 [RHEA:12605]
